Organism: Trifolium pratense

Inferred computationally, by protein orthology, from the curated rice pathway; names of forms and residue numbers follow that pathway's proteins.

Steps, following the curated links (steps without a link are placed after those that make their inputs):

1. L-Glu converts to NAcGlu
Equation: L-Glu + Ac-CoA => NAcGlu + CoA-SH
Compartment: plastid stroma
Catalysed by: Tp57577_TGAC_v2_gene21854, L-glutamate N-acetyltransferase activity, acting on acetyl-CoA as donor (EC 2.3.1.1)
Where:
  L-Glu = L-glutamate(1-)
  Ac-CoA = acetyl-CoA(4-)
  NAcGlu = N-acetyl-L-glutamic acid
  CoA-SH = coenzyme A(4-)
Followed by: step 2

2. Conversion of NAcGlu to N-acetylglutamyl phosphate
Equation: NAcGlu + ATP => N-acetylglutamyl-phosphate + ADP
Compartment: plastid stroma
Catalysed by: LOC123899498, acetylglutamate kinase activity (EC 2.7.2.8)
Where:
  N-acetylglutamyl-phosphate = N-acetyl-L-gamma-glutamyl phosphate
Followed by: step 3

3. Conversion of N-acetylglutamyl phosphate to N-acetyl-L-glutamate-5-semialdehyde
Equation: N-acetylglutamyl-phosphate + NADPH => N-acetyl-L-glutamate 5-semialdehyde + NADP+ + Pi
Compartment: plastid stroma
Catalysed by: Homologues of N-acetyl-gamma-glutamyl-phosphate reductase, N-acetyl-gamma-glutamyl-phosphate reductase (NADP+) activity (EC 1.2.1.38)
Where:
  N-acetyl-L-glutamate 5-semialdehyde = 2-acetamido-5-oxopentanoic acid
  Homologues of N-acetyl-gamma-glutamyl-phosphate reductase = any of Tp57577_TGAC_v2_gene11154, Tp57577_TGAC_v2_gene14865
Followed by: step 4

4. Conversion of L-Glu to N-acetyl-L-ornithine
Equation: L-Glu + N-acetyl-L-glutamate 5-semialdehyde => N-acetyl-L-ornithine + 2OG
Compartment: plastid stroma
Catalysed by: Homologues of acetylornithine transaminase, aspartate-semialdehyde dehydrogenase (NADP+) activity (EC 1.2.1.11)
Where:
  N-acetyl-L-ornithine = N(2)-acetyl-L-ornithine
  2OG = 2-oxoglutarate(2-)
  Homologues of acetylornithine transaminase = any of Tp57577_TGAC_v2_gene32122, Tp57577_TGAC_v2_gene10177

5. Ornithine carbamoyltransferase
Equation: L-Orn + CAP => L-Cit + Pi
Compartment: plastid stroma
Where:
  L-Orn = L-ornithinium(1+)
  CAP = carbamoyl phosphate
  L-Cit = L-citrulline zwitterion

6. Conversion of L-citrulline to L-argininosuccinate
Equation: L-Asp + L-Cit + ATP => N-(L-Arginino)succinate + PPi + adenosine 5'-monophosphate
Compartment: plastid stroma
Catalysed by: Argininosuccinate synthase, argininosuccinate synthase activity (EC 6.3.4.5)
Where:
  L-Asp = L-aspartate(1-)
  N-(L-Arginino)succinate = (N(omega)-L-arginino)succinate(1-)
  Argininosuccinate synthase = any of Homologues of argininosuccinate synthase, Tp57577_TGAC_v2_gene26144
  Homologues of argininosuccinate synthase = any of LOC123887319, Tp57577_TGAC_v2_gene26144
Follows, from another pathway: Conversion of L-Ornithine to L-citrulline

Genes (8): LOC123887319, LOC123899498, Tp57577_TGAC_v2_gene10177, Tp57577_TGAC_v2_gene11154, Tp57577_TGAC_v2_gene14865, Tp57577_TGAC_v2_gene21854, Tp57577_TGAC_v2_gene26144, Tp57577_TGAC_v2_gene32122

These steps make up the pathway: Arginine biosynthesis II (acetyl cycle)
Plant Reactome R-TPR-1119622; GO: obsolete L-arginine biosynthetic process via ornithine (GO:0042450)

Parent pathway: Amino acid biosynthesis